A KEGG organism pathway
Organism: Macaca thibetana thibetana (Pere David's macaque) (Eukaryotes > Animals > Mammals > Primates)
The steps and any description are KEGG's general ones. This genome's genes are matched to them by orthology.

## Reaction sequence 1 (genes listed for only part of it)
(1) L-Aspartate => Iminoaspartate. L-Aspartate + NAD+ <=> Iminoaspartate + NADH + H+ (R07410, EC 1.4.1.21). Catalysed by aspartate dehydrogenase: ASPDH (126943129). Alternatively: L-Aspartate + NADP+ <=> Iminoaspartate + NADPH + H+ (R07407, EC 1.4.1.21). Catalysed by aspartate dehydrogenase: ASPDH.
(2) Iminoaspartate => Quinolinate. Reaction R04292. No gene is listed for this step.
(3) Quinolinate => Nicotinate D-ribonucleotide. Nicotinate D-ribonucleotide + Diphosphate + CO2 <=> Quinolinate + 5-Phospho-alpha-D-ribose 1-diphosphate (R03348, EC 2.4.2.19). Catalysed by nicotinate-nucleotide pyrophosphorylase (carboxylating): QPRT (126944234).
(4) Nicotinate D-ribonucleotide <=> Deamino-NAD+. ATP + Nicotinate D-ribonucleotide <=> Diphosphate + Deamino-NAD+ (R03005, EC 2.7.7.1, 2.7.7.18). Catalysed by nicotinamide mononucleotide adenylyltransferase: NMNAT2 (126940173), NMNAT3 (126948194), NMNAT1 (126953435).
(5) Deamino-NAD+ => NAD+. ATP + Deamino-NAD+ + L-Glutamine + H2O <=> AMP + Diphosphate + NAD+ + L-Glutamate (R00257, EC 6.3.5.1). Catalysed by NAD+ synthase (glutamine-hydrolysing): NADSYN1 (126935952).

## Further reactions
- Nicotinate D-ribonucleotide <=> Nicotinate. Nicotinate D-ribonucleotide + Diphosphate + ADP + Orthophosphate <=> Nicotinate + 5-Phospho-alpha-D-ribose 1-diphosphate + ATP + H2O + H+ (R01724, EC 6.3.4.21). Catalysed by nicotinate phosphoribosyltransferase: NAPRT (126960962).
- Nicotinate D-ribonucleotide => Nicotinate D-ribonucleoside. Nicotinate D-ribonucleotide + H2O <=> Nicotinate D-ribonucleoside + Orthophosphate (R03346, EC 3.1.3.5). Catalysed by 5'-nucleotidase: NT5DC4 (126933521), NT5C1B (126934188), NT5M (126938818), NT5C (126939262), NT5C1A (126960090), NT5C2 (126962748); 5'-nucleotidase: NT5E (126952950).
- Nicotinate D-ribonucleoside <=> Nicotinate. Nicotinate D-ribonucleoside + Orthophosphate <=> Nicotinate + alpha-D-Ribose 1-phosphate + H+ (R02295, EC 2.4.2.1). Catalysed by purine-nucleoside phosphorylase: 126946828, PNP (126958301).
- Nicotinate D-ribonucleoside => Nicotinate D-ribonucleotide. Nicotinate D-ribonucleotide + ADP <=> Nicotinate D-ribonucleoside + ATP (R03347, EC 2.7.1.173). Catalysed by nicotinamide/nicotinate riboside kinase: NMRK1 (126937983), NMRK2 (126942765).
- Deamino-NAD+ => Nicotinate D-ribonucleotide. Deamino-NAD+ + H2O <=> AMP + Nicotinate D-ribonucleotide (R03004, EC 3.6.1.22, 3.6.1.9). Catalysed by ectonucleotide pyrophosphatase/phosphodiesterase family member 1/3: ENPP1 (126952044), ENPP3 (126952045); NAD+ diphosphatase: NUDT12 (126956304), NUDT13 (126962444).
- NAD+ => Nicotinamide. NAD+ + H2O <=> Nicotinamide + ADP-ribose (R00102, EC 3.2.2.6). Catalysed by ADP-ribosyl cyclase 1: CD38 (126955271); ADP-ribosyl cyclase 2: BST1 (126955270); NAD(+) hydrolase SARM1: SARM1 (126938718).
- Nicotinamide => 1-Methylnicotinamide. S-Adenosyl-L-methionine + Nicotinamide + H+ <=> S-Adenosyl-L-homocysteine + 1-Methylnicotinamide (R01269, EC 2.1.1.1). Catalysed by nicotinamide N-methyltransferase: NNMT (126935927).
- 1-Methylnicotinamide => N1-Methyl-4-pyridone-5-carboxamide. 1-Methylnicotinamide + Oxygen + H2O <=> N1-Methyl-4-pyridone-5-carboxamide + Hydrogen peroxide + H+ (R04085, EC 1.2.3.1). Catalysed by aldehyde oxidase: 126932103, 126932129, 126932306.
- 1-Methylnicotinamide => N1-Methyl-2-pyridone-5-carboxamide. 1-Methylnicotinamide + Oxygen + H2O <=> N1-Methyl-2-pyridone-5-carboxamide + Hydrogen peroxide + H+ (R08408, EC 1.2.3.1). Catalysed by aldehyde oxidase: 126932103, 126932129, 126932306.
- NAD+ => Nicotinamide D-ribonucleotide. NAD+ + H2O <=> AMP + Nicotinamide D-ribonucleotide (R00103, EC 3.6.1.22, 3.6.1.9). Catalysed by ectonucleotide pyrophosphatase/phosphodiesterase family member 1/3: ENPP1, ENPP3; NAD+ diphosphatase: NUDT12, NUDT13.
- Nicotinamide D-ribonucleotide <=> NAD+. ATP + Nicotinamide D-ribonucleotide <=> Diphosphate + NAD+ (R00137, EC 2.7.7.1, 2.7.7.18). Catalysed by nicotinamide mononucleotide adenylyltransferase: NMNAT2, NMNAT3, NMNAT1.
- NAD+ => NADP+. ATP + NAD+ <=> ADP + NADP+ (R00104, EC 2.7.1.23). Catalysed by NAD+ kinase: NADK (126951856), NADK2 (126957086).
- NADP+ => Nicotinamide. NADP+ + Nicotinate <=> Nicotinamide + Nicotinic acid adenine dinucleotide phosphate (R00119, EC 2.4.99.20). Catalysed by ADP-ribosyl cyclase 1: CD38; ADP-ribosyl cyclase 2: BST1.
- NAD+ => Nicotinamide. NAD+ + Histone N6-acetyl-L-lysine + H2O <=> Nicotinamide + Histone-L-lysine + O-Acetyl-ADP-ribose + H+ (R10633, EC 2.3.1.286). Catalysed by NAD-dependent protein deacetylase sirtuin 1: SIRT1 (126962950); NAD-dependent protein deacetylase sirtuin 2: SIRT2 (126942052); NAD-dependent protein deacetylase sirtuin 3: SIRT3 (126936316); NAD-dependent protein deacetylase/lipoamidase sirtuin 4: SIRT4 (126930662); NAD-dependent protein deacetylase sirtuin 5: SIRT5 (126953720); NAD-dependent protein deacetylase sirtuin 6: SIRT6 (126942898); NAD-dependent protein deacetylase sirtuin 7: SIRT7 (126939107).
- NAD+ => Nicotinamide. NAD+ + Protein N6-acetyl-L-lysine + H2O <=> Nicotinamide + Protein lysine + O-Acetyl-ADP-ribose + H+ (R10634, EC 2.3.1.286). Catalysed by NAD-dependent protein deacetylase sirtuin 1: SIRT1; NAD-dependent protein deacetylase sirtuin 2: SIRT2; NAD-dependent protein deacetylase sirtuin 3: SIRT3; NAD-dependent protein deacetylase/lipoamidase sirtuin 4: SIRT4; NAD-dependent protein deacetylase sirtuin 5: SIRT5; NAD-dependent protein deacetylase sirtuin 6: SIRT6; NAD-dependent protein deacetylase sirtuin 7: SIRT7.
- NAD+ <=> NADP+. NADPH + NAD+ + H+ <=> NADP+ + NADH + H+ (R13176, EC 7.1.1.1). Catalysed by proton-translocating NAD(P)+ transhydrogenase: NNT (126957231).
- Nicotinamide D-ribonucleotide <=> Nicotinamide. Nicotinamide D-ribonucleotide + Diphosphate <=> Nicotinamide + 5-Phospho-alpha-D-ribose 1-diphosphate (R01271, EC 2.4.2.12). Catalysed by nicotinamide phosphoribosyltransferase: NAMPT (126949841).
- Nicotinamide D-ribonucleotide => Nicotinamide-beta-riboside. Nicotinamide D-ribonucleotide + H2O <=> Nicotinamide-beta-riboside + Orthophosphate (R02323, EC 3.1.3.5). Catalysed by 5'-nucleotidase: NT5DC4, NT5C1B, NT5M, NT5C, NT5C1A, NT5C2; 5'-nucleotidase: NT5E.
- Nicotinamide-beta-riboside <=> Nicotinamide. Nicotinamide-beta-riboside + Orthophosphate <=> Nicotinamide + alpha-D-Ribose 1-phosphate (R02294, EC 2.4.2.1). Catalysed by purine-nucleoside phosphorylase: 126946828, PNP.
- Nicotinamide-beta-riboside => Nicotinamide D-ribonucleotide. ATP + Nicotinamide-beta-riboside <=> ADP + Nicotinamide D-ribonucleotide (R02324, EC 2.7.1.22). Catalysed by nicotinamide/nicotinate riboside kinase: NMRK1, NMRK2.

## Compounds on the reference map, across all species
NAD+; NADP+; Pyruvate; Succinate; L-Aspartate; Glycerone phosphate; Fumarate; Nicotinamide; Propanoate; Succinate semialdehyde; Nicotinate; 4-Aminobutanoate; Nicotinamide D-ribonucleotide; Nicotine; Deamino-NAD+; 2,3-Dimethylmaleate; 6-Hydroxynicotinate; (S)-6-Hydroxynicotine; 2,5-Dihydroxypyridine; Nicotinate D-ribonucleotide; 6-Hydroxypseudooxynicotine; Maleic acid; Maleamate; Methylitaconate; 1-Methylnicotinamide; 2-Methyleneglutarate; (R)-6-Hydroxynicotine; 2,6-Dihydroxypyridine; Nicotinamide-beta-riboside; 2,3,6-Trihydroxypyridine; (2R,3S)-2,3-Dimethylmalate; Quinolinate; 6-Oxo-1,4,5,6-tetrahydronicotinate; Nicotinurate; Iminoaspartate; Nicotinate D-ribonucleoside; N1-Methyl-2-pyridone-5-carboxamide; N1-Methyl-4-pyridone-5-carboxamide; 1-Methylpyrrolinium; 2,6-Dihydroxynicotinate; 2,6-Dihydroxypseudooxynicotine; 4-Methylaminobutyrate; 2,6-Dihydroxy-N-methylmyosmine; Blue pigment; 2-Formylglutarate; (R)-Nicotine; (S)-2-(Hydroxymethyl)glutarate; N-Formylmaleamic acid; 4-Oxo-1-(3-pyridyl)-1-butanone; 3-Succinoylpyridine; 6-Hydroxy-3-succinoylpyridine; Pseudooxynicotine; 3,3'-Bipyridine-2,2',5,5',6,6'-hexol; 5-(N-Methyl-4,5-dihydro-1H-pyrrol-2-yl)pyridin-2-ol; N-Methylmyosmine

The pathway described above: Nicotinate and nicotinamide metabolism - Macaca thibetana thibetana (Pere David's macaque)
KEGG pathway mthb00760
Class: Metabolism > Metabolism of cofactors and vitamins

## Modules complete in this genome
- NAD biosynthesis, tryptophan => quinolinate => NAD (M00912)

## Related pathways
- Citrate cycle (TCA cycle); Alanine, aspartate and glutamate metabolism; Tryptophan metabolism; Pyruvate metabolism
